Organism: Aegilops tauschii
Source: MapMan bin assignment (PLAZA 5.0)

Genes assigned to this bin (7):
AET2Gv20359000, AET4Gv20067900, AET4Gv20705500, AET5Gv20097300, AET5Gv20132600, AET5Gv20874300, AET6Gv20824200

MapMan bin: RNA biosynthesis > transcriptional regulation > NF-Y transcription factor complex > component NF-YA
Identifier: 15.5.49.1
Parent bin: RNA biosynthesis > transcriptional regulation > NF-Y transcription factor complex
